Organism: Beta vulgaris
Source: MapMan bin assignment (PLAZA 5.0)

Genes assigned to this bin (3):
- EL10Ac4g07631
- EL10Ac4g09692
- EL10Ac8g20216

MapMan bin: Multi-process regulation > RAM (Regulation of Ace2 and Morphogenesis) signalling > scaffold component (MO25)
Identifier: 27.12.4
Parent bin: Multi-process regulation > RAM (Regulation of Ace2 and Morphogenesis) signalling
